Protein lipoylation via endogenous pathway in Porcisia hertigi

Class: Protein modification. Proteins placed by automatic annotation (unreviewed entries).

Sub-pathway: protein N(6)-(lipoyl)lysine from octanoyl-[acyl-carrier-protein]
Step 2 of 2: lipoyl synthase (EC 2.8.1.8). Genes: JKF63_05755 (A0A836ICP5)
  [[Fe-S] cluster scaffold protein carrying a second [4Fe-4S](2+) cluster] + N(6)-octanoyl-L-lysyl-[protein] + 2 oxidized [2Fe-2S]-[ferredoxin] + 2 S-adenosyl-L-methionine + 4 H(+) = [[Fe-S] cluster scaffold protein] + N(6)-[(R)-dihydrolipoyl]-L-lysyl-[protein] + 4 Fe(3+) + 2 hydrogen sulfide + 2 5'-deoxyadenosine + 2 L-methionine + 2 reduced [2Fe-2S]-[ferredoxin] [RHEA:16585]

Not placed at a step:
Other members. Genes: JKF63_00311 (A0A836KY80)
